A KEGG organism pathway
Organism: Neofusicoccum parvum (Eukaryotes > Fungi > Ascomycetes > Dothideomycetes)
Derived from the reference map by orthology, which does not show that the pathway is active here.

Interactions and regulation (reference wiring, genes placed by orthology):
- Key: -> activation, -| inhibition, => induced expression, =| repressed expression, --- binding, -+- dissociation, ..> indirect effect, -/- lost interaction, ... state change.
- UCRNP2_5557 [VPS45] --- UCRNP2_3418 [RBSN]
- UCRNP2_6681 [CHMP5] --- UCRNP2_1366 [VPS4]
- UCRNP2_1366 [VPS4] --- UCRNP2_71 [VTA1]
- UCRNP2_5025 [CHMP7] --- UCRNP2_7402 [CHMP4A_B]
- UCRNP2_7402 [CHMP4A_B] --- UCRNP2_5326 [PDCD6IP]
- UCRNP2_5780 [CHMP1] --- the complex of UCRNP2_1366 [VPS4] + UCRNP2_71 [VTA1]; UCRNP2_2069 [CHMP2A]
- UCRNP2_5938 [HGS] --- UCRNP2_2932 [STAM]

Genes:
- UCRNP2_9045: putative adp-ribosylation factor 6 protein [K07941]
- UCRNP2_5135: putative multicopy suppressor of stt4 mutation protein [K00889; EC 2.7.1.68]
- UCRNP2_3426: putative phospholipase protein [K01115; EC 3.1.4.4]
- UCRNP2_5433: putative phospholipase d1 protein [K01115; EC 3.1.4.4]
- UCRNP2_7414: putative phospholipase d active site motif protein [K01115; EC 3.1.4.4]
- UCRNP2_3924: putative clathrin heavy chain protein [K04646]
- UCRNP2_5790: putative ap-2 complex subunit alpha protein [K11824]
- UCRNP2_10123: putative ap-2 complex subunit beta protein [K11825]
- UCRNP2_6584: putative ap-2 complex subunit mu-1 protein [K11826]
- UCRNP2_3332: putative ap-2 complex subunit sigma protein [K11827]
- UCRNP2_2822: putative reduced viability upon starvation protein 167 protein [K12562]
- UCRNP2_6381: putative sh3 domain signaling protein [K12562]
- UCRNP2_6460: putative eh domain binding protein epsin 2 protein [K12471]
- UCRNP2_4810: putative golgi to endosome transporter protein [K12471]
- UCRNP2_7671: putative ef hand domain-containing protein [K12472]
- UCRNP2_8764: putative protein spg20 protein [K19366]
- UCRNP2_5757: putative ubiquitin-protein ligase protein [K10591; EC 2.3.2.26]
- UCRNP2_2354: putative actin associated protein wsp1 protein [K23612]
- UCRNP2_7715: putative actin protein [K17260]
- UCRNP2_4935: putative arp2 3 complex subunit protein [K18584]
- UCRNP2_2680: putative actin-related protein 2 3 complex subunit protein [K05757]
- UCRNP2_5284: putative arp2 3 complex 34 kda subunit protein [K05758]
- UCRNP2_2242: putative arp2 3 complex subunit protein [K05756]
- UCRNP2_877: putative arp2 3 complex 20 kda subunit protein [K05755]
- UCRNP2_304: putative arp2 3 complex subunit protein [K05754]
- UCRNP2_1316: putative hsp70 chaperone protein [K03283]
- UCRNP2_6185: putative hsp70-like protein [K03283]
- UCRNP2_3670: putative f-actin capping protein beta subunit protein [K10365]
- UCRNP2_9020: putative vacuolar protein sorting protein [K18467]
- UCRNP2_1198: putative vacuolar protein sorting-associated protein 26 protein [K18466]
- UCRNP2_7158: putative vacuolar protein sorting-associated protein 35 protein [K18468]
- UCRNP2_4684: putative sorting nexin-3 protein [K17918]
- UCRNP2_1893: putative endosome-associated ubiquitin isopeptidase protein [K11866; EC 3.4.19.12]
- UCRNP2_7747: putative rab small monomeric gtpase protein [K07897; EC 3.6.5.2]
- UCRNP2_5938: putative vacuolar protein sorting-associated protein 27 protein [K12182]
- UCRNP2_2932: putative class e vacuolar protein-sorting machinery protein hse1 protein [K04705]
- UCRNP2_2824: putative endosomal sorting complex protein [K12183]
- UCRNP2_9630: putative vacuolar protein sorting-associated protein [K12184]
- UCRNP2_4299: putative ell complex subunit eap30 protein [K12188]
- UCRNP2_1193: putative escrt-ii complex component protein [K12189]
- UCRNP2_1948: putative snf7 family protein [K12195]
- UCRNP2_7402: putative snf7 family protein [K12194]
- UCRNP2_2289: putative snf7 family protein [K12193]
- UCRNP2_2069: putative snf7 family protein [K12191]
- UCRNP2_5025: putative 3-hydroxyisobutyrate dehydrogenase protein [K15053]
- UCRNP2_1366: putative vacuolar sorting atpase protein [K12196]
- UCRNP2_71: putative short-chain dehydrogenase reductase sdr protein [K12199]
- UCRNP2_5780: putative vacuolar protein sorting protein 46 protein [K12197]
- UCRNP2_6681: putative snf7 family protein [K12198]
- UCRNP2_7091: putative increased sodium tolerance protein 1 protein [K19476]
- UCRNP2_5326: putative ph-response regulator protein pala rim20 protein [K12200]
- UCRNP2_1131: putative sorting nexin 3 protein [K17917]
- UCRNP2_5752: putative gtp-binding protein rhoa protein [K04513]
- UCRNP2_6517: putative gtp-binding protein rho4 protein [K04513]
- UCRNP2_307: putative rab gtpase vps21 protein [K07889]
- UCRNP2_8654: putative gtp-binding protein ypt5 protein [K07889]
- UCRNP2_3418: putative vacuolar segregation protein [K12481]
- UCRNP2_5557: putative vacuolar protein sorting-associated protein [K12479]
- UCRNP2_4230: putative vacuolar targeting protein [K17919]
- UCRNP2_2152: putative rab gtpase protein [K07901]
- UCRNP2_983: putative ras gtpase protein [K07904]
- UCRNP2_2546: putative kinesin heavy chain protein [K10396; EC 5.6.1.3]
- UCRNP2_2439: putative rho gtpase protein [K04393]
- UCRNP2_2378: putative stromal membrane-associated protein [K12486]
- UCRNP2_2116: putative arf gtpase activator protein [K12488]
- UCRNP2_10255: putative zinc finger protein gcs1 protein [K12492]
- UCRNP2_9816: putative arf gtpase-activating protein [K12493]
- UCRNP2_5982: putative guanyl-nucleotide exchange factor protein [K18442]
- UCRNP2_5039: putative sec7 domain-containing protein [K18443]
- UCRNP2_7185: putative adp-ribosylation factor protein [K07937]

This pathway is Endocytosis - Neofusicoccum parvum.
KEGG pathway npa04144
Class: Cellular Processes > Transport and catabolism
